Protoheme biosynthesis in Streptomyces radiopugnans

Class: Porphyrin-containing compound metabolism. Proteins placed by automatic annotation (unreviewed entries).

Member: coproporphyrinogen III oxidase (coproporphyrin-forming) (EC 1.3.3.15). Genes: SAMN05216481_108145 (A0A1H9G8Y6)
  coproporphyrinogen III + 3 O2 = coproporphyrin III + 3 H2O2 [RHEA:43436]
Member: coproporphyrin ferrochelatase (EC 4.99.1.9). Genes: cpfC (SAMN05216481_11669, A0A1H9J4V7)
  Fe-coproporphyrin III + 2 H(+) = coproporphyrin III + Fe(2+) [RHEA:49572]
